Biotin biosynthesis in Promethearchaeum syntrophicum

Genome GCF_008000775.1 (Asgardarchaeota); 2 of 8 orthologous groups present.

- UbiE, Ubiquinone/menaquinone biosynthesis C-methylase UbiE/MenG (COG2226): DSAG12_RS00095 (WP_162306478.1, 270 aa), DSAG12_RS00525 (WP_162306486.1, 271 aa), DSAG12_RS01945 (WP_147661530.1, 200 aa), DSAG12_RS01975 (WP_147661536.1, 274 aa), DSAG12_RS05085 (WP_162306572.1, 245 aa), DSAG12_RS08020 (WP_147662692.1, 205 aa), DSAG12_RS08480 (WP_147662780.1, 200 aa), DSAG12_RS09495 (WP_147662973.1, 261 aa), DSAG12_RS11420 (WP_147663350.1, 229 aa), DSAG12_RS12260 (WP_244626264.1, 221 aa), DSAG12_RS12880 (WP_147663702.1, 192 aa), DSAG12_RS13495 (WP_147663823.1, 219 aa), DSAG12_RS13560 (WP_162306732.1, 181 aa), DSAG12_RS13610 (WP_147663844.1, 213 aa), DSAG12_RS16670 (WP_147664428.1, 182 aa), DSAG12_RS17105 (WP_147664510.1, 255 aa), DSAG12_RS18270 (WP_147664738.1, 187 aa), DSAG12_RS18590 (WP_162306839.1, 279 aa)
- BioF, 7-keto-8-aminopelargonate synthetase (COG0156; EC 2.3.1.47): DSAG12_RS13680 (WP_147663857.1, 395 aa), DSAG12_RS15400 (WP_147664183.1, 394 aa)
Not found in this genome: CypX (COG2124), BioW (COG1424), BioA (COG0161), BioD (COG0132), BioB (COG0502), BirA2 (COG0340)
